MapMan bin: Amino acid metabolism > amino acid degradation > branched-chain amino acids > leucine > hydroxymethylglutaryl-CoA lyase
Species: Manihot esculenta
Database: MapMan bin assignment (MapMan store resource 540)
Identifier: 4.6.7.5.2
Parent bin: Amino acid metabolism > amino acid degradation > branched-chain amino acids > leucine

Genes assigned to this bin (3):
- LOC110623394 (hydroxymethylglutaryl-CoA lyase, mitochondrial)
- LOC110628755 (hydroxymethylglutaryl-CoA lyase, mitochondrial)
- LOC110609510 (hydroxymethylglutaryl-CoA lyase, mitochondrial)
